Reactions with no subsystem in Mageeibacillus indolicus 0009 5
Subsystem of AGORA2 Mageeibacillus indolicus 0009 5, a genome-scale metabolic model of Mageeibacillus indolicus 0009 5, version 2.01. It holds 1 reaction.

- 0.0028062 10-Formyltetrahydrofolate + 0.0028062 2-Demethylmenaquinone 8 + 0.0028062 5-Methyltetrahydrofolate + 0.0028062 acyl carrier protein + 0.025011 Peptidoglycan polymer (n subunits) + 0.0028062 Adenosylcobalamin + 0.42793 L-alanine + 0.0028062 S-Adenosyl-L-methionine + 0.2467 L-arginine + 0.20083 L-asparagine + 0.20083 L-aspartate + 40.1102 ATP + 0.0028062 Biotin + 0.0028062 calcium(2+) + 0.0028062 Chloride + 0.010648 cardiolipin (tetraoctadecanoyl, n-C18:0) + 0.010648 cardiolipin (14-methyl-hexadecanoyl, anteiso-C17) + 0.010648 cardiolipin (15-methyl-hexadecanoyl, iso-C17) + 0.0028062 CoA + 0.0028062 Co2+ + 0.084104 CTP + 0.0028062 Cu2+ + 0.076147 L-cysteine + 0.017752 dATP + 0.014291 dCTP + 0.014291 dGTP + DNA replication + 0.017752 dTTP + 0.0028062 FAD + 0.0028062 Fe2+ + 0.0028062 Fe3+ + 0.0028062 FMN + 0.21909 L-glutamine + 0.21909 L-glutamate + 0.50987 Glycine + 0.001806 glycerol teichoic acid (n=45), linked, unsubstituted + 0.001806 glycerol teichoic acid (n=45), linked, D-ala substituted + 0.001806 glycerol teichoic acid (n=45), linked, glucose substituted + 0.0028062 Reduced glutathione + 0.13541 GTP + 35.5403 H2O + 0.079264 L-histidine + 0.2418 L-isoleucine + 0.0028062 potassium + 0.37539 L-leucine + 0.28544 L-lysine + 0.1278 L-methionine + 0.0028062 magnesium + 0.0028062 Mn2+ + 0.0028062 Menaquinone 8 + 0.0028062 NAD+ + 0.0028062 NADP+ + 0.010648 phosphatidylethanolamine (dioctadecanoyl, n-C18:0) + 0.010648 Phosphatidylethanolamine (14-methyl-hexadecanoyl, anteiso-C17) + 0.010648 Phosphatidylethanolamine (15-methyl-hexadecanoyl, iso-C17) + 0.010648 Phosphatidylglycerol (dioctadecanoyl, n-C18:0) + 0.010648 Phosphatidylglycerol (14-methyl-hexadecanoyl, anteiso-C17) + 0.010648 Phosphatidylglycerol (15-methyl-hexadecanoyl, iso-C17) + 0.15452 L-phenylalanine + 0.0028062 Protoheme + 0.18435 L-proline + Protein biosynthesis + 0.0028062 Putrescine + 0.0028062 Pyridoxal 5-phosphate + 0.0028062 Ubiquinone-8 + 0.0028062 Riboflavin + RNA transcription + 0.17946 L-serine + 0.0028062 Siroheme + 0.0028062 sulfate + 0.0028062 Spermidine + 0.001885 minor teichoic acid (acetylgalactosamine glucose phosphate, n=30) + 0.0028062 5,6,7,8-Tetrahydrofolate + 0.0028062 Thiamine diphosphate + 0.21107 L-threonine + 0.047202 L-tryptophan + 0.12068 L-tyrosine + 0.0028062 UDP-N-acetyl-alpha-D-glucosamine(2-) + 0.025011 Undecaprenyl diphosphate + 0.090832 UTP + 0.35223 L-valine + 0.0028062 Zinc => 0.025011 Peptidoglycan polymer (n-1 subunits) + 40 ADP + 0.0028062 apoprotein + Produced biomass + 0.0028062 Cobinamide + 0.0028062 5,6-Dimethylbenzimidazole + 40 H+ + 39.9972 phosphate + 0.4846 Diphosphate in the cytoplasm. bio1, no gene assigned.